Pathway: Cyanoamino acid metabolism - Actinoplanes sp. SE50
KEGG pathway acts00460
Organism: Actinoplanes sp. SE50 (Prokaryotes > Bacteria > Actinomycetota > Actinoplanes)
Projected from a reference pathway through KEGG orthologs, so not all of it need apply to this organism.
Class: Metabolism > Metabolism of other amino acids

[Reactions]
- 3-Cyano-L-alanine => gamma-Glutamyl-beta-cyanoalanine. 3-Cyano-L-alanine + L-Glutamate <=> gamma-Glutamyl-beta-cyanoalanine + H2O (R03970, EC 2.3.2.2). Catalysed by gamma-glutamyltranspeptidase / glutathione hydrolase: ACWT_0616, ACWT_6511.
- 3-Aminopropiononitrile => gamma-Glutamyl-beta-aminopropiononitrile. 3-Aminopropiononitrile + L-Glutamate <=> gamma-Glutamyl-beta-aminopropiononitrile + H2O (R03971, EC 2.3.2.2). Catalysed by gamma-glutamyltranspeptidase / glutathione hydrolase: ACWT_0616, ACWT_6511.
- Dhurrin => (S)-4-Hydroxymandelonitrile. Dhurrin + H2O <=> (S)-4-Hydroxymandelonitrile + beta-D-Glucose (R10035, EC 3.2.1.21). Catalysed by beta-glucosidase: ACWT_1289, ACWT_2301, ACWT_2606, ACWT_6295; beta-glucosidase: ACWT_0418, ACWT_5539, ACWT_6549, ACWT_7810.
- Glycine <=> L-Serine. 5,10-Methylenetetrahydrofolate + Glycine + H2O <=> Tetrahydrofolate + L-Serine (R00945, EC 2.1.2.1). Catalysed by glycine hydroxymethyltransferase: ACWT_0494, ACWT_7324.
- Prunasin => Mandelonitrile. Prunasin + H2O <=> Mandelonitrile + D-Glucose (R02558, EC 3.2.1.21). Catalysed by beta-glucosidase: ACWT_1289, ACWT_2301, ACWT_2606, ACWT_6295; beta-glucosidase: ACWT_0418, ACWT_5539, ACWT_6549, ACWT_7810.
- Amygdalin => Prunasin. Prunasin + D-Glucose <=> Amygdalin + H2O (R02985, EC 3.2.1.21). Catalysed by beta-glucosidase: ACWT_1289, ACWT_2301, ACWT_2606, ACWT_6295; beta-glucosidase: ACWT_0418, ACWT_5539, ACWT_6549, ACWT_7810.
- Lotaustralin => (2R)-2-Hydroxy-2-methylbutanenitrile. Lotaustralin + H2O <=> (2R)-2-Hydroxy-2-methylbutanenitrile + beta-D-Glucose (R10039, EC 3.2.1.21). Catalysed by beta-glucosidase: ACWT_1289, ACWT_2301, ACWT_2606, ACWT_6295; beta-glucosidase: ACWT_0418, ACWT_5539, ACWT_6549, ACWT_7810.
- Linamarin => Acetone cyanohydrin. Linamarin + H2O <=> Acetone cyanohydrin + beta-D-Glucose (R10040, EC 3.2.1.21). Catalysed by beta-glucosidase: ACWT_1289, ACWT_2301, ACWT_2606, ACWT_6295; beta-glucosidase: ACWT_0418, ACWT_5539, ACWT_6549, ACWT_7810.
